Pathway: Shigellosis - Camelus dromedarius (Arabian camel)
KEGG pathway cdk05131
Organism: Camelus dromedarius (Arabian camel) (Eukaryotes > Animals > Mammals > Artiodactyla)
Genes are placed on KEGG's reference pathway by orthology. The organism may not use every step.
Class: Human Diseases > Infectious disease: bacterial

## Interactions and regulation (reference wiring, genes placed by orthology)
  The complex of VCL + TLN2/TLN1 activates ACTB group (ACTB, ACTG1, 105104077 [ACTB_G1], 105105716 [ACTB_G1], 116150665 [ACTB_G1]).
  The complex of ITGA5 + ITGB1 activates SRC and PTK2.
  The complex of ITGA5 + ITGB1 binds ACTN1/ACTN4, ILK and TLN2/TLN1.
  TLN2/TLN1 binds VCL.
  ILK activates ACTB group.
  ACTN1/ACTN4 activates ACTB group.
  PTK2 binds TLN2/TLN1.
  PTK2 activates HCLS1/CTTN, the complex of BCAR1 + CRK/CRKL and PXN by phosphorylation.
  PTK2 indirectly activates RHOA.
  RHOA activates DIAPH1 and ROCK1/ROCK2.
  DIAPH1 indirectly activates ACTB group.
  ROCK1/ROCK2 activates MYL2 group (MYL2, MYL5, MYL7, MYL9, MYL10, MYL11, 105086067 [MYL12], 105086071 [MYL12]) by phosphorylation.
  MYL2 group indirectly activates ACTB group.
  PXN activates the complex of BCAR1 + CRK/CRKL.
  PXN indirectly activates CDC42.
  The complex of BCAR1 + CRK/CRKL activates ELMO1/ELMO2.
  HCLS1/CTTN activates CRK/CRKL and ACTR2 group (ACTR2, ACTR3, ACTR3B, ARPC5L, ARPC5, ARPC4, ARPC3, ARPC1A, ARPC1B, ARPC2).
  ACTR2 group activates ACTB group.
  SRC binds TLN2/TLN1.
  SRC activates HCLS1/CTTN, the complex of BCAR1 + CRK/CRKL and PXN by phosphorylation.
  SRC indirectly activates RHOA.
  CDC42 binds WASL group (WASL, 105085346 [WASL], 116151035 [WASL], 116155497 [WASL]).
  WASL group activates ACTR2 group.
  WASL group binds VCL.
  VCL binds PFN2 group (PFN2, PFN3, PFN4, PFN1, 105107141 [PFN]).
  1-Phosphatidyl-1D-myo-inositol 5-phosphate activates EGFR.
  EGFR activates PIK3CA group (PIK3CA, PIK3CB, PIK3CD, PIK3R1, PIK3R3, PIK3R2).
  PIK3CA group activates Phosphatidylinositol-3,4,5-trisphosphate.
  Phosphatidylinositol-3,4,5-trisphosphate activates CYTH2 group (CYTH2, CYTH3, CYTH4, CYTH1) and AKT2/AKT3/AKT1.
  CYTH2 group activates ARF6.
  ARF6 activates ARF1/105090435 [ARF1_2].
  ARF1/105090435 [ARF1_2] activates WASF1/WASF2.
  WASF1/WASF2 activates ACTR2 group.
  AKT2/AKT3/AKT1 activates MDM2 by phosphorylation.
  AKT2/AKT3/AKT1 indirectly activates RPS6KB1/RPS6KB2 by phosphorylation.
  AKT2/AKT3/AKT1 inhibits FOXO1 group (FOXO1, FOXO3, FOXO4, FOXO6) and GSK3A/GSK3B by phosphorylation.
  MDM2 inhibits TP53.
  TP53 induces expression of BCL2L1 and BCL2.
  ATM activates TP53.
  PLCB2 group (PLCB2, PLCB1, PLCB4, PLCB3, PLCD1, PLCD3, PLCD4, PLCE1, PLCG1, PLCG2, PLCZ1) activates D-myo-Inositol 1,4,5-trisphosphate.
  D-myo-Inositol 1,4,5-trisphosphate activates ITPR1/ITPR2/ITPR3.
  ITPR1/ITPR2/ITPR3 activates Calcium cation.
  Calcium cation activates CAST.
  CAST inhibits the complex of CAPNS1 + CAPN1/CAPN2.
  CAPN1/CAPN2 inhibits TP53 by phosphorylation.
  BNIP3 activates PPID.
  The complex of HK2 group (HK2, HK3, HK1, HKDC1) + VDAC1 indirectly inhibits BAX.
  BAX indirectly activates 105092650 [CYC]/105095080 [CYC]/105098528 [CYC].
  IL1B activates IL1R1.
  IL1R1 indirectly activates TRAF6.
  TRAF6 activates the complex of TAB1/TAB2/TAB3 + MAP3K7.
  The complex of TAB1/TAB2/TAB3 + MAP3K7 activates CHUK/IKBKB by phosphorylation.
  Lipopolysaccharide activates CD14.
  CD14 activates TLR4.
  TLR4 indirectly activates TRAF6.
  105100419 [CASP4] indirectly activates IL1B and IL18.
  TNF activates TNFRSF1A.
  TNFRSF1A activates the complex of TRAF2/TRAF5 + RIPK1 + TRADD.
  The complex of TRAF2/TRAF5 + RIPK1 + TRADD activates the complex of TAB1/TAB2/TAB3 + MAP3K7.
  TLR5 indirectly activates TRAF6.
  The complex of UBE2N + UBE2V1/UBE2V2/105090913 [UBE2V] activates TRAF2/TRAF5 by ubiquitination.
  TNIP1 inhibits IKBKG.
  The complex of CHUK/IKBKB + IKBKG phosphorylates NFKBIA/NFKBIB.
  NFKBIA/NFKBIB dissociates from the complex of NFKB1 + RELA.
  The complex of NFKB1 + RELA induces expression of TNF, CXCL8 and TIFA.
  The complex of RBX1/CUL1/SKP1 + BTRC/FBXW11 + UBE2D3/UBE2D1/UBE2D2 activates NFKBIA/NFKBIB by ubiquitination.
  U2AF1L4 group (U2AF1L4, U2AF1, 105097176 [U2AF1], 105100828 [U2AF1]) induces expression of CXCL8, CCL5, CSF2 and IL1B.
  Diacylglycerol activates PRKCD/PRKCE/PRKCQ.
  PRKCD/PRKCE/PRKCQ indirectly activates TRAF2.
  TRAF2 activates RIPK1.
  RIPK1 activates the complex of TAB1/TAB2/TAB3 + MAP3K7.
  The complex of RBCK1 + RNF31 + SHARPIN activates RIPK1 by ubiquitination.
  Diacylglycerol indirectly activates the complex of BCL10 + MALT1.
  The complex of BCL10 + MALT1 activates TRAF6.
  D-glycero-beta-D-manno-Heptose 1,7-bisphosphate indirectly activates TIFA.
  TIFA activates TRAF6.
  The complex of UBE2V1/UBE2V2/105090913 [UBE2V] + UBE2N activates TRAF6.
  The complex of NOD1 + ARHGEF2 activates RIPK2.
  RIPK2 activates CHUK/IKBKB by phosphorylation.
  RIPK2 indirectly activates MAPK10/MAPK8/MAPK9.
  RIPK2 indirectly induces expression of BCL2.
  BCL2 inhibits PPID.
  MAPK10/MAPK8/MAPK9 activates JUN by phosphorylation.
  CGAS activates STING1 via Cyclic GMP-AMP.
  ARF1/105090435 [ARF1_2] activates STING1.
  STING1 activates TBK1.
  TBK1 activates IRF3.
  IRF3 induces expression of IFNB1.
  MAPK1/MAPK3 activates RPS6KA5 by phosphorylation.
  RPS6KA5 activates H3-4 group (H3-4, 105084571 [H3], 105089154 [H3], 105089200 [H3], 105099631 [H3], 105103161 [H3], 105104655 [H3], 116147776 [H3], 116147777 [H3], 116148155 [H3]) and CBX3 by phosphorylation.
  H3-4 group induces expression of CXCL8.
  CBX3 induces expression of CXCL8.
  The complex of ATG16L1 + ATG5 + ATG12 activates MAP1LC3A/MAP1LC3B.
  MYD88 indirectly activates TBK1.
  RRAGB group (RRAGB, RRAGA, RRAGC, RRAGD) activates MTOR/RPTOR/AKT1S1.
  1-Phosphatidyl-1D-myo-inositol 3-phosphate binds WIPI1/WIPI2.
  WIPI1/WIPI2 binds TECPR1.
  TECPR1 binds ATG5.
  MAP1LC3A/MAP1LC3B binds SQSTM1 and CALCOCO2.
  CALCOCO2 binds RPS27A group (RPS27A, UBB, UBC, 116151679 [RP-L40e]) and SEPTIN2 group (SEPTIN2, SEPTIN3, SEPTIN9, SEPTIN12, SEPTIN8, SEPTIN11, SEPTIN6, SEPTIN7).
  SQSTM1 binds RPS27A group and SEPTIN2 group.
  C3 is linked to ATG16L1 (relation type not given).
  ATG16L1 is linked to MAP1LC3A/MAP1LC3B (relation type not given).
  FNBP1L/FNBP1 indirectly inhibits SQSTM1 and CALCOCO2.
  NAIP activates NLRC4.
  NLRC4 activates the complex of 105089723 [PYCARD] + CASP1.
  GLMN inhibits NLRP3 and NLRC4.
  NLRP3 activates the complex of 105089723 [PYCARD] + CASP1.
  CASP1 activates IL1B and IL18.

## Genes
  HK2 (105085304): hexokinase-2 isoform X1 [K00844; EC 2.7.1.1]
  HK3 (105099579): hexokinase-3 [K00844; EC 2.7.1.1]
  HK1 (105099882): hexokinase-1 [K00844; EC 2.7.1.1]
  HKDC1 (105099884): hexokinase HKDC1 isoform X2 [K00844; EC 2.7.1.1]
  PIK3C3 (105085253): phosphatidylinositol 3-kinase catalytic subunit type 3 [K00914; EC 2.7.1.137]
  PIK3CA (105085928): phosphatidylinositol 4,5-bisphosphate 3-kinase catalytic subunit alpha isoform [K00922; EC 2.7.1.153]
  PIK3CB (105086305): phosphatidylinositol 4,5-bisphosphate 3-kinase catalytic subunit beta isoform [K00922; EC 2.7.1.153]
  PIK3CD (105107003): phosphatidylinositol 4,5-bisphosphate 3-kinase catalytic subunit delta isoform [K00922; EC 2.7.1.153]
  PLCG1 (105085024): 1-phosphatidylinositol 4,5-bisphosphate phosphodiesterase gamma-1 isoform X1 [K01116; EC 3.1.4.11]
  CAPN1 (105102612): calpain-1 catalytic subunit [K01367; EC 3.4.22.52]
  CASP1 (105100418): caspase-1 [K01370; EC 3.4.22.36]
  BAX (105102890): apoptosis regulator BAX [K02159]
  BCL2 (105088999): LOW QUALITY PROTEIN: apoptosis regulator Bcl-2 [K02161]
  NFKB1 (105089560): nuclear factor NF-kappa-B p105 subunit isoform X1 [K02580]
  NFKBIB (105093305): NF-kappa-B inhibitor beta [K02581]
  PIK3R1 (105084758): phosphatidylinositol 3-kinase regulatory subunit alpha isoform X1 [K02649]
  PIK3R3 (105092913): phosphatidylinositol 3-kinase regulatory subunit gamma isoform X2 [K02649]
  PIK3R2 (105101867): phosphatidylinositol 3-kinase regulatory subunit beta isoform X1 [K02649]
  RIPK1 (105087344): receptor-interacting serine/threonine-protein kinase 1 isoform X1 [K02861; EC 2.7.11.1]
  116151679: ubiquitin-like [K02927]
  RPS27A (105097221): ubiquitin-40S ribosomal protein S27a [K02977]
  GSK3B (105090321): glycogen synthase kinase-3 beta isoform X1 [K03083; EC 2.7.11.26]
  SKP1 (105090262): S-phase kinase-associated protein 1 [K03094]
  TNF (105087473): tumor necrosis factor [K03156]
  TNFRSF1A (105098228): tumor necrosis factor receptor superfamily member 1A isoform X1 [K03158]
  TRADD (105088459): tumor necrosis factor receptor type 1-associated DEATH domain protein [K03171]
  TRAF2 (105106196): TNF receptor-associated factor 2 isoform X1 [K03173; EC 2.3.2.27]
  TRAF6 (105106823): TNF receptor-associated factor 6 [K03175; EC 2.3.2.27]
  CUL1 (105085195): cullin-1 [K03347]
  BTRC (105084335): F-box/WD repeat-containing protein 1A isoform X1 [K03362]
  FBXW11 (105089376): F-box/WD repeat-containing protein 11 isoform X1 [K03362]
  CAPN2 (105099835): LOW QUALITY PROTEIN: calpain-2 catalytic subunit [K03853; EC 3.4.22.53]
  RBX1 (105091911): E3 ubiquitin-protein ligase RBX1 [K03868; EC 2.3.2.32]
  C3 (105104550): complement C3 [K03990]
  CAST (105100893): calpastatin [K04281]
  EGFR (105105749): LOW QUALITY PROTEIN: epidermal growth factor receptor [K04361; EC 2.7.10.1]
  MAPK1 (105095214): mitogen-activated protein kinase 1 [K04371; EC 2.7.11.24]
  MAPK3 (105102769): mitogen-activated protein kinase 3 [K04371; EC 2.7.11.24]
  IL1R1 (105099109): interleukin-1 receptor type 1 [K04386]
  CD14 (105098101): monocyte differentiation antigen CD14 [K04391]
  CDC42 (105088868): cell division control protein 42 homolog isoform X1 [K04393]
  105100419: caspase-13 [K04394; EC 3.4.22.57, 3.4.22.64]
  TAB1 (105091931): TGF-beta-activated kinase 1 and MAP3K7-binding protein 1 [K04403]
  TAB2 (105100906): TGF-beta-activated kinase 1 and MAP3K7-binding protein 2 isoform X1 [K04404]
  MAP3K7 (105095522): mitogen-activated protein kinase kinase kinase 7 isoform X1 [K04427; EC 2.7.11.25]
  CRK (105088123): adapter molecule crk isoform X1 [K04438]
  CRKL (105095221): crk-like protein [K04438]
  MAPK10 (105091591): mitogen-activated protein kinase 10 isoform X4 [K04440; EC 2.7.11.24]
  MAPK8 (105094659): mitogen-activated protein kinase 8 isoform X1 [K04440; EC 2.7.11.24]
  MAPK9 (105100625): mitogen-activated protein kinase 9 isoform X1 [K04440; EC 2.7.11.24]
  MAPK11 (105090355): mitogen-activated protein kinase 11 [K04441; EC 2.7.11.24]
  MAPK12 (105090356): mitogen-activated protein kinase 12 isoform X1 [K04441; EC 2.7.11.24]
  MAPK13 (105101337): mitogen-activated protein kinase 13 isoform X2 [K04441; EC 2.7.11.24]
  MAPK14 (105101338): mitogen-activated protein kinase 14 isoform X1 [K04441; EC 2.7.11.24]
  RPS6KA5 (105095956): ribosomal protein S6 kinase alpha-5 isoform X1 [K04445; EC 2.7.11.1]
  JUN (105092850): LOW QUALITY PROTEIN: transcription factor AP-1 [K04448]
  TP53 (105103011): cellular tumor antigen p53 [K04451]
  AKT2 (105093393): RAC-beta serine/threonine-protein kinase isoform X1 [K04456; EC 2.7.11.1]
  AKT3 (105099264): RAC-gamma serine/threonine-protein kinase isoform X3 [K04456; EC 2.7.11.1]
  AKT1 (105104845): RAC-alpha serine/threonine-protein kinase isoform X1 [K04456; EC 2.7.11.1]
  CHUK (105084316): inhibitor of nuclear factor kappa-B kinase subunit alpha isoform X1 [K04467; EC 2.7.11.10]
  RHOA (105087723): transforming protein RhoA [K04513]
  ROCK1 (105086272): rho-associated protein kinase 1 [K04514; EC 2.7.11.39]
  IL1B (105093155): interleukin-1 beta [K04519]
  BCL2L1 (105100821): bcl-2-like protein 1 isoform X2 [K04570]
  RPS6KB1 (105097829): ribosomal protein S6 kinase beta-1 isoform X1 [K04688; EC 2.7.11.1]
  RPS6KB2 (105104425): ribosomal protein S6 kinase beta-2 isoform X1 [K04688; EC 2.7.11.1]
  ATM (105096603): serine-protein kinase ATM isoform X1 [K04728; EC 2.7.11.1]
  MYD88 (105090692): myeloid differentiation primary response protein MyD88 isoform X1 [K04729]
  NFKBIA (105092140): NF-kappa-B inhibitor alpha [K04734]
  RELA (105102595): transcription factor p65 isoform X1 [K04735]
  ITPR1 (105093156): inositol 1,4,5-trisphosphate receptor type 1 isoform X2 [K04958]
  ITPR2 (105102013): inositol 1,4,5-trisphosphate receptor type 2 [K04959]
  ITPR3 (105101373): inositol 1,4,5-trisphosphate receptor type 3 isoform X1 [K04960]
  TBK1 (105089261): serine/threonine-protein kinase TBK1 isoform X1 [K05410; EC 2.7.11.10]
  IRF3 (105100198): interferon regulatory factor 3 isoform X1 [K05411]
  IFNB1 (105095933): interferon beta [K05415]
  CSF2 (105090018): granulocyte-macrophage colony-stimulating factor [K05427]
  IL18 (105094167): interleukin-18 isoform X1 [K05482]
  105104077: actin-like [K05692]
  ACTB (105104247): actin, cytoplasmic 1 [K05692]
  105105716: actin, cytoplasmic 2 [K05692]
  116150665: actin, cytoplasmic 1-like [K05692]
  ACTG1 (116157849): LOW QUALITY PROTEIN: actin, cytoplasmic 2 [K05692]
  ACTN1 (105086159): alpha-actinin-1 isoform X1 [K05699]
  ACTN4 (105101782): alpha-actinin-4 isoform X1 [K05699]
  VCL (105092450): vinculin isoform X1 [K05700]
  SRC (105084996): proto-oncogene tyrosine-protein kinase Src isoform X1 [K05704; EC 2.7.10.2]
  ITGB1 (105100650): integrin beta-1 isoform X1 [K05719]
  PTK2 (105095121): focal adhesion kinase 1 isoform X1 [K05725; EC 2.7.10.2]
  BCAR1 (105085072): breast cancer anti-estrogen resistance protein 1 isoform X1 [K05726]
  DIAPH1 (105090799): LOW QUALITY PROTEIN: protein diaphanous homolog 1 [K05740]
  WASF2 (105100710): LOW QUALITY PROTEIN: wiskott-Aldrich syndrome protein family member 2 [K05748]
  WASF1 (105097105): wiskott-Aldrich syndrome protein family member 1 isoform X2 [K05753]
  ARPC5L (105092629): actin-related protein 2/3 complex subunit 5-like protein [K05754]
  ARPC5 (105096222): actin-related protein 2/3 complex subunit 5 [K05754]
  ARPC4 (105093134): actin-related protein 2/3 complex subunit 4 isoform X1 [K05755]
  ARPC4 (116158292): actin-related protein 2/3 complex subunit 4 [K05755]
  ARPC3 (105102494): actin-related protein 2/3 complex subunit 3 [K05756]
  ARPC1A (105099363): actin-related protein 2/3 complex subunit 1A [K05757]
  ARPC1B (105099397): actin-related protein 2/3 complex subunit 1B [K05757]
  ARPC2 (105096071): actin-related protein 2/3 complex subunit 2 [K05758]
  PFN2 (105089494): profilin-2 isoform X1 [K05759]
  PFN3 (105099591): profilin-3 [K05759]
  PFN4 (105100025): profilin-4 [K05759]
  PFN1 (105101469): profilin-1 [K05759]
  105107141: profilin-2-like [K05759]
  PXN (105102004): paxillin isoform X1 [K05760]
  PLCD1 (105090726): 1-phosphatidylinositol 4,5-bisphosphate phosphodiesterase delta-1 isoform X1 [K05857; EC 3.1.4.11]
  PLCD3 (105094408): 1-phosphatidylinositol 4,5-bisphosphate phosphodiesterase delta-3 isoform X1 [K05857; EC 3.1.4.11]
  PLCD4 (105096083): 1-phosphatidylinositol 4,5-bisphosphate phosphodiesterase delta-4 isoform X1 [K05857; EC 3.1.4.11]
  PLCB2 (105096910): LOW QUALITY PROTEIN: 1-phosphatidylinositol 4,5-bisphosphate phosphodiesterase beta-2 [K05858; EC 3.1.4.11]
  PLCB1 (105101292): 1-phosphatidylinositol 4,5-bisphosphate phosphodiesterase beta-1 isoform X1 [K05858; EC 3.1.4.11]
  PLCB4 (105101500): 1-phosphatidylinositol 4,5-bisphosphate phosphodiesterase beta-4 isoform X1 [K05858; EC 3.1.4.11]
  PLCB3 (105101545): 1-phosphatidylinositol 4,5-bisphosphate phosphodiesterase beta-3 isoform X4 [K05858; EC 3.1.4.11]
  PLCG2 (105089440): 1-phosphatidylinositol 4,5-bisphosphate phosphodiesterase gamma-2 isoform X1 [K05859; EC 3.1.4.11]
  PLCE1 (105084245): 1-phosphatidylinositol 4,5-bisphosphate phosphodiesterase epsilon-1 isoform X1 [K05860; EC 3.1.4.11]
  PLCZ1 (105096497): 1-phosphatidylinositol 4,5-bisphosphate phosphodiesterase zeta-1 isoform X1 [K05861; EC 3.1.4.11]
  VDAC1 (105090242): voltage-dependent anion-selective channel protein 1 [K05862]
  PPID (105094765): peptidyl-prolyl cis-trans isomerase D isoform X1 [K05864; EC 5.2.1.8]
  PRKCD (105093214): protein kinase C delta type [K06068; EC 2.7.11.13]
  HCLS1 (105090309): hematopoietic lineage cell-specific protein [K06106]
  CTTN (105104386): src substrate cortactin isoform X1 [K06106]
  CD44 (105106811): CD44 antigen isoform X7 [K06256]
  TLN2 (105095822): talin-2 isoform X1 [K06271]
  TLN1 (105102295): talin-1 isoform X1 [K06271]
  ILK (105097907): integrin-linked protein kinase isoform X1 [K06272; EC 2.7.11.1]
  ITGA5 (105101003): integrin alpha-5 isoform X1 [K06484]
  MDM2 (105101086): E3 ubiquitin-protein ligase Mdm2 isoform X1 [K06643; EC 2.3.2.27]
  UBE2D3 (105089563): ubiquitin-conjugating enzyme E2 D3 isoform X1 [K06689; EC 2.3.2.23]
  UBE2D1 (105093894): ubiquitin-conjugating enzyme E2 D1 isoform X1 [K06689; EC 2.3.2.23]
  UBE2D2 (105098116): ubiquitin-conjugating enzyme E2 D2 [K06689; EC 2.3.2.23]
  FOXO1 (105091004): LOW QUALITY PROTEIN: forkhead box protein O1 [K07201]
  MTOR (105107024): serine/threonine-protein kinase mTOR isoform X1 [K07203; EC 2.7.11.1]
  RPTOR (105106263): regulatory-associated protein of mTOR isoform X1 [K07204]
  IKBKB (105086448): inhibitor of nuclear factor kappa-B kinase subunit beta [K07209; EC 2.7.11.10]
  IKBKG (105106603): NF-kappa-B essential modulator isoform X1 [K07210]
  BCL10 (105095053): B-cell lymphoma/leukemia 10 [K07368]
  MALT1 (105088984): mucosa-associated lymphoid tissue lymphoma translocation protein 1 isoform X1 [K07369; EC 3.4.22.-]
  105090435: ADP-ribosylation factor 2 [K07937]
  ARF1 (105094150): ADP-ribosylation factor 1 isoform X1 [K07937]
  ARF6 (105091402): ADP-ribosylation factor 6 [K07941]
  PIK3R4 (105088768): phosphoinositide 3-kinase regulatory subunit 4 [K08333; EC 2.7.11.1]
  BECN1 (105090478): beclin-1 isoform X1 [K08334]
  BECN2 (105099268): beclin-2 [K08334]
  ATG12 (105095367): ubiquitin-like protein ATG12 isoform X1 [K08336]
  ATG5 (105097135): autophagy protein 5 isoform X1 [K08339]
  CAPNS1 (105088078): calpain, small subunit 1 [K08583]
  NOD1 (105095844): nucleotide-binding oligomerization domain-containing protein 1 isoform X1 [K08727]
  105092650: cytochrome c [K08738]
  105095080: cytochrome c [K08738]
  105098528: cytochrome c [K08738]
  UBB (105085081): polyubiquitin-B [K08770]
  UBC (105094340): LOW QUALITY PROTEIN: polyubiquitin-C [K08770]
  GSK3A (105090220): glycogen synthase kinase-3 alpha isoform X1 [K08822; EC 2.7.11.26]
  RIPK2 (105087544): receptor-interacting serine/threonine-protein kinase 2 [K08846; EC 2.7.11.1]
  FOXO3 (105097118): forkhead box protein O3 [K09408]
  TRAF5 (105099319): TNF receptor-associated factor 5 isoform X1 [K09849]
  CXCL8 (105091344): interleukin-8 [K10030]
  TLR4 (105104576): toll-like receptor 4 isoform X1 [K10160]
  TLR5 (105099860): toll-like receptor 5 [K10168]
  MYL2 (105102482): myosin regulatory light chain 2, ventricular/cardiac muscle isoform [K10351]
  MAP1LC3A (105084948): microtubule-associated proteins 1A/1B light chain 3A [K10435]
  MAP1LC3B (105104671): microtubule-associated proteins 1A/1B light chain 3B [K10435]
  UBE2N (105097410): ubiquitin-conjugating enzyme E2 N isoform X3 [K10580; EC 2.3.2.23]
  RBCK1 (105100807): ranBP-type and C3HC4-type zinc finger-containing protein 1 isoform X2 [K10630; EC 2.3.2.31]
  UBE2V1 (105087875): ubiquitin-conjugating enzyme E2 variant 1 isoform X1 [K10704]
  105090913: LOW QUALITY PROTEIN: ubiquitin-conjugating enzyme E2 variant 1-like [K10704]
  UBE2V2 (105095921): ubiquitin-conjugating enzyme E2 variant 2 isoform X3 [K10704]
  105084571: histone H3.1 [K11253]
  105089154: histone H3.1 [K11253]
  105089200: histone H3.1-like [K11253]
  H3-4 (105094142): histone H3.1 [K11253]
  105099631: histone H3.3 [K11253]
  105103161: histone H3 [K11253]
  105104655: histone H3.3 [K11253]
  116147776: histone H3.1 [K11253]
  116147777: histone H3.1-like [K11253]
  116148155: LOW QUALITY PROTEIN: histone H3.3 [K11253]
  CBX3 (105102131): chromobox protein 3 [K11586]
  RNF31 (105102415): E3 ubiquitin-protein ligase RNF31 [K11974; EC 2.3.2.31]
  FOXO4 (105087980): forkhead box protein O4 [K12358]
  ELMO1 (105085296): engulfment and cell motility protein 1 isoform X4 [K12366]
  CCL5 (105097869): C-C motif chemokine 5 [K12499]
  STING1 (105098117): stimulator of interferon response cGAMP interactor 1 [K12654]
  MYL5 (105100801): myosin light chain 5 [K12753]
  MYL7 (105092329): myosin regulatory light chain 2, atrial isoform [K12754]
  MYL9 (105084979): myosin regulatory light polypeptide 9 [K12755]
  MYL10 (105092385): myosin regulatory light chain 10 [K12756]
  105086067: myosin regulatory light chain 12B [K12757]
  105086071: myosin regulatory light polypeptide 9 isoform X1 [K12757]
  MYL11 (105102741): myosin regulatory light chain 2, skeletal muscle isoform [K12758]
  ARHGEF2 (105105664): rho guanine nucleotide exchange factor 2 isoform X2 [K12791]
  TAB3 (105089299): TGF-beta-activated kinase 1 and MAP3K7-binding protein 3 [K12793]
  105089723: apoptosis-associated speck-like protein containing a CARD [K12799]
  NLRP3 (105104203): NACHT, LRR and PYD domains-containing protein 3 isoform X1 [K12800]
  NLRC4 (105095602): NLR family CARD domain-containing protein 4 isoform X1 [K12805]
  NAIP (105084774): baculoviral IAP repeat-containing protein 1 isoform X1 [K12807]
  U2AF1L4 (105088054): splicing factor U2AF 35 kDa subunit [K12836]
  105097176: splicing factor U2AF 35 kDa subunit [K12836]
  105100828: splicing factor U2AF 35 kDa subunit [K12836]
  U2AF1 (105105913): splicing factor U2AF 35 kDa subunit [K12836]
  DOCK1 (105100301): dedicator of cytokinesis protein 1 [K13708]
  SQSTM1 (105100630): sequestosome-1 [K14381]
  BNIP3 (105104574): BCL2/adenovirus E1B 19 kDa protein-interacting protein 3 [K15464]
  AKT1S1 (105100186): proline-rich AKT1 substrate 1 isoform X5 [K16184]
  RRAGB (105093067): Ras-related GTP-binding protein A/B [K16185]
  RRAGA (105095945): Ras-related GTP-binding protein A/B [K16185]
  RRAGC (105090967): Ras-related GTP-binding protein C/D [K16186]
  RRAGD (105095532): Ras-related GTP-binding protein C/D [K16186]
  SEPTIN3 (105091884): neuronal-specific septin-3 isoform X2 [K16938]
  SEPTIN9 (105092168): LOW QUALITY PROTEIN: septin-9 [K16938]
  SEPTIN12 (105099838): septin-12 isoform X2 [K16938]
  SEPTIN8 (105090152): septin-8 isoform X6 [K16939]
  SEPTIN11 (105091650): septin-11 isoform X1 [K16939]
  SEPTIN6 (105093934): septin-6 isoform X1 [K16939]
  SEPTIN2 (105096188): septin-2 [K16942]
  SEPTIN7 (105095872): septin-7 isoform X3 [K16944]
  ACTR2 (105088933): actin-related protein 2 isoform X1 [K17260]
  ROCK2 (105091254): rho-associated protein kinase 2 isoform X1 [K17388; EC 2.7.11.39]
  CGAS (105099837): cyclic GMP-AMP synthase isoform X1 [K17834; EC 2.7.7.86]
  FOXO6 (105105486): LOW QUALITY PROTEIN: forkhead box protein O6 [K17847]
  ATG14 (105091474): beclin 1-associated autophagy-related key regulator isoform X1 [K17889]
  ATG16L1 (105105240): autophagy-related protein 16-1 isoform X1 [K17890]
  WIPI1 (105085704): WD repeat domain phosphoinositide-interacting protein 1 isoform X1 [K17908]
  WIPI2 (105104243): WD repeat domain phosphoinositide-interacting protein 2 isoform X1 [K17908]
  TECPR1 (105099369): tectonin beta-propeller repeat-containing protein 1 isoform X1 [K17988]
  PRKCE (105103566): protein kinase C epsilon type isoform X1 [K18050; EC 2.7.11.13]
  PRKCQ (105091352): protein kinase C theta type isoform X2 [K18052; EC 2.7.11.13]
  CYTH2 (105098940): LOW QUALITY PROTEIN: cytohesin-2 [K18441]
  CYTH3 (105099379): LOW QUALITY PROTEIN: cytohesin-3 [K18441]
  CYTH4 (105101583): cytohesin-4 isoform X2 [K18441]
  CYTH1 (105105803): cytohesin-1 isoform X1 [K18441]
  ACTR3 (105089077): actin-related protein 3 [K18584]
  ACTR3B (105098690): actin-related protein 3B isoform X1 [K18584]
  ELMO2 (105087851): engulfment and cell motility protein 2 isoform X1 [K18985]
  FNBP1L (105085293): formin-binding protein 1-like isoform X1 [K20121]
  FNBP1 (105092536): formin-binding protein 1 isoform X1 [K20121]
  SHARPIN (105105007): sharpin isoform X1 [K20894]
  CALCOCO2 (105095777): calcium-binding and coiled-coil domain-containing protein 2 isoform X1 [K21348]
  GLMN (105085415): glomulin [K23345]
  105085346: neural Wiskott-Aldrich syndrome protein [K23612]
  116151035: extensin-like [K23612]
  WASL (116154059): neural Wiskott-Aldrich syndrome protein isoform X1 [K23612]
  116155497: uncharacterized protein LOC116155497 [K23612]
  TIFA (105089910): TRAF-interacting protein with FHA domain-containing protein A [K23826]
  TNIP1 (105098467): TNFAIP3-interacting protein 1 [K23829]
